Organism: Streptococcus oralis
Category: Metabolite Pathway / Signaling

## Summary
The nitric oxide (NO) effector pathway governed by the NmlR regulog plays a critical role in bacterial defense against nitrosative stress. Nitric oxide, a reactive nitrogen species, can damage nucleic acids, proteins, and metal centers—especially iron-sulfur clusters—posing a serious threat to cellular viability. The NmlR regulog activates a suite of detoxification and repair genes in response to NO and other reactive species. NmlR is a transcriptional regulator that belongs to the MerR family and is activated under nitrosative or formaldehyde stress. Upon sensing NO or other electrophilic compounds, NmlR promotes the expression of protective genes involved in redox balancing, aldehyde detoxification, and thiol homeostasis. Key genes in the NmlR regulog include: nmlR – Encodes the NmlR transcriptional regulator, which senses NO or electrophilic stress and regulates its own expression as well as downstream detoxification genes. adhC – Encodes a glutathione-dependent alcohol dehydrogenase involved in the detoxification of S-nitrosoglutathione (GSNO), a major NO reservoir, converting it to less harmful compounds. adhY – Likely encodes a related alcohol dehydrogenase or NAD(P)H-dependent reductase involved in redox homeostasis. ypiA, yphK, yphJ, yphI, yphH – These genes encode a group of proteins that may participate in detoxification, stress response, or metabolic reprogramming under nitrosative stress. While their specific functions are not fully characterized, they are consistently co-regulated by NmlR and are upregulated during NO exposure or oxidative conditions, suggesting auxiliary roles in cellular protection.

## Reactions among these elements
1. S-Adenosylhomocysteine + Water => Homocysteine + Adenosine; catalyst: Adenosylhomocysteinase

## Proteins
cAMP-activated global transcriptional regulator CRP; Decarboxylase ; Uncharacterized protein; Transcriptional regulator; Adenosylhomocysteinase

## Genes in the diagram
crp, ypiA, yphK, yphJ, yphI, yphH, nmlR, adhC

## Compounds and other labels in the diagram
4-carboxymuconolactone; Acetaldehyde; Activator binding site; Adenosine; D-Glucose; Ethanol; Gluconeogenesis; Homocysteine; Hydrogen; L-Malic acid; NADP; NADPH; Nitric oxide; operator; Promoter; Protein; S-Adenosylhomocysteine; transcriptional regulator; Water

## References
PMID 6280141, PMID 6280140, PMID 9278503

Pathway: Nitric oxide - NmlR (SMP0564177)